Organism: Amycolatopsis bartoniae. Proteins placed by automatic annotation (unreviewed entries).

Member: UDP-glucose--hexose-1-phosphate uridylyltransferase (EC 2.7.7.12). Genes: galT (GCM10017566_16970, A0A8H9IX13)
  alpha-D-galactose 1-phosphate + UDP-alpha-D-glucose = alpha-D-glucose 1-phosphate + UDP-alpha-D-galactose [RHEA:13989]
Member: UDP-glucose 4-epimerase (EC 5.1.3.2). Genes: galE (GCM10017566_65010, A0A8H9MFF1)
  UDP-alpha-D-glucose = UDP-alpha-D-galactose [RHEA:22168]

Pathway: galactose metabolism (carbohydrate metabolism) in Amycolatopsis bartoniae.
